Organism: Cellulomonas gelida. Proteins placed by automatic annotation (unreviewed entries).

Sub-pathway: L-glutamate 5-semialdehyde from L-glutamate
Step 1 of 2: glutamate 5-kinase (EC 2.7.2.11). Genes: proB (CGE01nite_06860, A0A4Y3KJY7)
  L-glutamate + ATP = L-glutamyl 5-phosphate + ADP [RHEA:14877]

Sub-pathway: L-proline from L-glutamate 5-semialdehyde
Step 1 of 1: pyrroline-5-carboxylate reductase (EC 1.5.1.2). Genes: proC (CGE01nite_09700, A0A4Y3KH45)
  L-proline + NADP(+) = (S)-1-pyrroline-5-carboxylate + NADPH + 2 H(+) [RHEA:14109]
  L-proline + NAD(+) = (S)-1-pyrroline-5-carboxylate + NADH + 2 H(+) [RHEA:14105]

Not placed at a step:
Other members. Genes: CGE01nite_23120 (A0A4Y3KKV4)

Pathway: L-proline biosynthesis (amino-acid biosynthesis) in Cellulomonas gelida.
